A KEGG organism pathway
Organism: Erysipelothrix sp. HDW6C (Prokaryotes > Bacteria > other Bacillota > Erysipelothrix)
Projected from a reference pathway through KEGG orthologs, so not all of it need apply to this organism.

Genes:
* nth (G7062_06635): endonuclease III [K10773; EC 3.2.2.-, 4.2.99.18]
* G7062_00500: uracil-DNA glycosylase [K03648; EC 3.2.2.27]
* mutY (G7062_02655): A/G-specific adenine glycosylase [K03575; EC 3.2.2.31]
* mutM (G7062_07865): bifunctional DNA-formamidopyrimidine glycosylase/DNA-(apurinic or apyrimidinic site) lyase [K10563; EC 3.2.2.23, 4.2.99.18]
* G7062_04035: DNA-3-methyladenine glycosylase I [K01246; EC 3.2.2.20]
* xth (G7062_01425): exodeoxyribonuclease III [K01142; EC 3.1.11.2]
* G7062_09695: deoxyribonuclease IV [K01151; EC 3.1.21.2]
* G7062_08680: recombinase RecJ [K07462; EC 3.1.-.-]
* ligA (G7062_04905): NAD-dependent DNA ligase LigA [K01972; EC 6.5.1.2]

This pathway is Base excision repair - Erysipelothrix sp. HDW6C.
KEGG pathway erd03410
Class: Genetic Information Processing > Replication and repair
